Organism: Homo sapiens
Evidence: text mining, prediction, high-throughput screens or automatic expansion of pathway diagrams; not curated as such by hand

Text-mined or predicted regulation:
CEBPE (CCAAT/enhancer-binding protein epsilon) induces transcription of [this gene product] [ExTRI; PMID 16684888, 17483073]
CEBPB (CCAAT/enhancer-binding protein beta) induces transcription of [this gene product] [ExTRI; PMID 16684888]
CEBPG (CCAAT/enhancer-binding protein gamma) induces transcription of [this gene product] [ExTRI; PMID 17483073]
Transcription factors without a cited paper, each regulates transcription of [this gene product]: CEBPA, CTCF, EGR1, ESR1, FOXA1, FOXP1, HNF4A, MITF, STAT1, TFAP2C [PAZAR, DoRothEA confidence D]; LYL1, ZNF24 [ReMap, DoRothEA confidence D]

Target: BPI
Identifier: P17213
Protein name: Bactericidal permeability-increasing protein